Menaquinone biosynthesis in Parasedimentitalea marina

Class: Quinol/quinone metabolism. Proteins placed by automatic annotation (unreviewed entries).

Sub-pathway: menaquinol from 1,4-dihydroxy-2-naphthoate
Step 2 of 2: demethylmenaquinone methyltransferase (EC 2.1.1.163); 2-methoxy-6-polyprenyl-1,4-benzoquinol methylase (EC 2.1.1.201). Genes: ubiE (EBB79_21550, A0A3T0N865)
  a 2-demethylmenaquinol + S-adenosyl-L-methionine = a menaquinol + S-adenosyl-L-homocysteine + H(+) [RHEA:42640]
  a 2-methoxy-6-(all-trans-polyprenyl)benzene-1,4-diol + S-adenosyl-L-methionine = a 5-methoxy-2-methyl-3-(all-trans-polyprenyl)benzene-1,4-diol + S-adenosyl-L-homocysteine + H(+) [RHEA:28286]
